Organism: Pyrococcus furiosus DSM 3638, genome GCF_000007305.1 (Euryarchaeota); 4 of 10 orthologous groups of one pathway present.

- PorA, Pyruvate:ferredoxin oxidoreductase or related 2-oxoacid:ferredoxin oxidoreductase, alpha subunit (COG0674; EC 1.2.7.1): PF_RS03805 (WP_011011883.1, 570 aa), PF_RS04855 (WP_011012103.1, 396 aa), PF_RS04870 (WP_011012106.1, 394 aa), PF_RS08935 (WP_011012909.1, 396 aa), PF_RS08950 (WP_011012912.1, 387 aa)
- PorB, Pyruvate:ferredoxin oxidoreductase or related 2-oxoacid:ferredoxin oxidoreductase, beta subunit (COG1013; EC 1.2.7.1): PF_RS03800 (WP_011011882.1, 288 aa), PF_RS04850 (WP_011012102.1, 331 aa), PF_RS04865 (WP_011012105.1, 311 aa), PF_RS08940 (WP_011012910.1, 282 aa), PF_RS08955 (WP_011012913.1, 281 aa)
- PorG, Pyruvate:ferredoxin oxidoreductase or related 2-oxoacid:ferredoxin oxidoreductase, gamma subunit (COG1014; EC 1.2.7.1): PF_RS00710 (WP_011011252.1, 199 aa), PF_RS02735 (WP_048059079.1, 212 aa), PF_RS03805 (WP_011011883.1, 570 aa), PF_RS04880 (WP_011012108.1, 185 aa), PF_RS08945 (WP_011012911.1, 171 aa), PF_RS08960 (WP_011012914.1, 180 aa)
- PorD, Pyruvate:ferredoxin oxidoreductase or related 2-oxoacid:ferredoxin oxidoreductase, delta subunit (COG1144; EC 1.2.7.1): PF_RS04860 (WP_011012104.1, 105 aa), PF_RS04875 (WP_011012107.1, 105 aa)
Not found in this genome: AcoB (COG0022), AceF (COG0508), AcoA (COG1071), PflD (COG1882), AceE (COG2609), PDC1 (COG3961)

Pathway or system: Pyruvate oxidation.
